# Predicted complex DNAJC27-FAIM-FAM184A
Organism: Homo sapiens
Complex Portal accession: CPX-13529

Components:
1. FAM184A (Protein FAM184A, UniProt Q8NB25)
2. FAIM (Fas apoptotic inhibitory molecule 1, UniProt Q9NVQ4)
3. DNAJC27 (DnaJ homolog subfamily C member 27, UniProt Q9NZQ0)

hu.MAP: huMAP3_03433.1
Evidence: machine learning method evidence used in automatic assertion (ECO:0008004)